Organism: Xanthobacter tagetidis. Proteins placed by automatic annotation (unreviewed entries).

Sub-pathway: 5-aminolevulinate from glycine
Step 1 of 1: 5-aminolevulinate synthase (EC 2.3.1.37). Genes: hemA (D9R14_15840, A0A3L7A9M6)
  succinyl-CoA + glycine + H(+) = 5-aminolevulinate + CO2 + CoA [RHEA:12921]

Sub-pathway: coproporphyrinogen-III from 5-aminolevulinate
Step 1 of 4: porphobilinogen synthase (EC 4.2.1.24). Genes: hemB (D9R14_21145, A0A3L6ZYN5)
  2 5-aminolevulinate = porphobilinogen + 2 H2O + H(+) [RHEA:24064]
Step 2 of 4: hydroxymethylbilane synthase (EC 2.5.1.61). Genes: hemC (D9R14_14950, A0A3L7A9C9)
  4 porphobilinogen + H2O = hydroxymethylbilane + 4 NH4(+) [RHEA:13185]
Step 4 of 4: uroporphyrinogen decarboxylase (EC 4.1.1.37). Genes: hemE (D9R14_16875, A0A3L7A5C1)
  uroporphyrinogen III + 4 H(+) = coproporphyrinogen III + 4 CO2 [RHEA:19865]

Sub-pathway: protoporphyrinogen-IX from coproporphyrinogen-III (AdoMet route)
Step 1 of 1: coproporphyrinogen dehydrogenase (EC 1.3.98.3). Genes: hemN (D9R14_17925, A0A3L7A695)
  coproporphyrinogen III + 2 S-adenosyl-L-methionine = protoporphyrinogen IX + 2 5'-deoxyadenosine + 2 L-methionine + 2 CO2 [RHEA:15425]

Sub-pathway: protoporphyrinogen-IX from coproporphyrinogen-III (O2 route)
Step 1 of 1: coproporphyrinogen oxidase (EC 1.3.3.3). Genes: hemF (D9R14_15525, A0A3L7A838)
  coproporphyrinogen III + O2 + 2 H(+) = protoporphyrinogen IX + 2 CO2 + 2 H2O [RHEA:18257]

Sub-pathway: protoporphyrin-IX from protoporphyrinogen-IX
Step 1 of 1. Genes: hemJ (D9R14_16880, A0A3L7A6D1)
  protoporphyrinogen IX + 3 A = protoporphyrin IX + 3 AH2 [RHEA:62000]

Pathway: protoporphyrin-IX biosynthesis (porphyrin-containing compound metabolism) in Xanthobacter tagetidis.
